Cell cycle organisation > organelle division > plastid division
Erigeron canadensis, MapMan bin assignment (PLAZA 5.0)

Identifier: 13.6.1
Parent bin: Cell cycle organisation > organelle division
Child terms with annotated genes: Cell cycle organisation > organelle division > plastid division > FtsZ prokaryotic-tubulin filaments (3); Cell cycle organisation > organelle division > plastid division > FtsZ ring placement (6); Cell cycle organisation > organelle division > plastid division > dynamin-like protein (ARC5) (1); Cell cycle organisation > organelle division > plastid division > ARC5-recruitment factor (PDV) (2); Cell cycle organisation > organelle division > plastid division > regulatory protein (GC1/SulA) (1); Cell cycle organisation > organelle division > plastid division > plastid-nucleoid partitioning factor (YLMG1) (1); Cell cycle organisation > organelle division > plastid division > thylakoid integrity regulatory factor (FZL) (1); Cell cycle organisation > organelle division > plastid division > peptidoglycan system (3)

Cell cycle organisation > organelle division > plastid division > FtsZ prokaryotic-tubulin filaments (3):
- ECA236G1385
- ECA248G0861
- ECA247G0512

Cell cycle organisation > organelle division > plastid division > FtsZ ring placement (6):
- ECA233G5323
- ECA232G3749
- ECA232G1526
- ECA238G0561
- ECA233G5814
- ECA247G2991

Cell cycle organisation > organelle division > plastid division > dynamin-like protein (ARC5) (1):
- ECA236G3503

Cell cycle organisation > organelle division > plastid division > ARC5-recruitment factor (PDV) (2):
- ECA238G3691
- ECA234G2696

Cell cycle organisation > organelle division > plastid division > regulatory protein (GC1/SulA) (1):
- ECA233G5423

Cell cycle organisation > organelle division > plastid division > plastid-nucleoid partitioning factor (YLMG1) (1):
- ECA233G3419

Cell cycle organisation > organelle division > plastid division > thylakoid integrity regulatory factor (FZL) (1):
ECA247G0546

Cell cycle organisation > organelle division > plastid division > peptidoglycan system (3):
ECA236G3210 ECA246G2370 ECA248G2274
